Selenocompound metabolism in Catenibacterium sp. CAG:290 (metagenomic species pangenome msp_0281)
Subsystem of Gut microbiome atlas model msp_0281, a genome-scale metabolic model of Catenibacterium sp. CAG:290 (metagenomic species pangenome msp_0281). It holds 6 reactions.
The model file names no subsystems; reactions are grouped by the subsystem or pathway that their identifiers have in BiGG, VMH, KEGG or MetaCyc, so a group may be only a fragment of its pathway.

1. Selenomethionine methanethiol-lyase (deaminating) (rxn03263), EC 4.4.1.11
   H2O + Selenomethionine <-> NH3 + 2-Oxobutyrate + Methaneselenol  (cytosol)

2. O-Succinyl-L-homoserine succinate-lyase (adding cysteine) (rxn03383), EC 2.5.1.48
   Selenocysteine + O-Succinylhomoserine <-> Succinate + H+ + Selenocystathionine  (cytosol)

3. Selenocystathionine L-homocysteine-lyase (deaminating) (rxn03379), EC 4.4.1.8
   H2O + Selenocystathionine -> NH3 + Pyruvate + Selenohomocysteine  (cytosol)

4. O-Phosphorylhomoserine succinate-lyase (adding cysteine) (rxn06820), EC 2.5.1.48
   Selenocysteine + O-Phosphorylhomoserine <-> Phosphate + H+ + Selenocystathionine  (cytosol)

5. Hydrogen selenide:NADP+ oxidoreductase (rxn11571), EC 1.8.1.-
   3 NADPH + 3 H+ + Selenite -> 3 H2O + 3 NADP + Selenide  (cytosol)

6. ATP:selenide, water phosphotransferase (rxn02569), EC 2.7.9.3
   H2O + ATP + Selenide <-> Phosphate + AMP + 2 H+ + Selenophosphate  (cytosol)